Cholesterol biosynthesis in Galleria mellonella

Class: Steroid biosynthesis. Proteins placed by automatic annotation (unreviewed entries).

Member: diphosphomevalonate decarboxylase (EC 4.1.1.33). Genes: LOC113516311 (A0A6J1WN83)
  (R)-5-diphosphomevalonate + ATP = isopentenyl diphosphate + ADP + CO2 + phosphate [RHEA:23732]
